Organism: Daucus carota
Source: MapMan bin assignment (PLAZA 5.0)

Bifunctional and pyrophosphorylase (1):
DCAR_006981

MapMan bin: Carbohydrate metabolism > nucleotide sugar biosynthesis > GDP-L-fucose biosynthesis > salvage biosynthesis
Identifier: 3.13.2.2
Parent bin: Carbohydrate metabolism > nucleotide sugar biosynthesis > GDP-L-fucose biosynthesis
Child terms with annotated genes: Carbohydrate metabolism > nucleotide sugar biosynthesis > GDP-L-fucose biosynthesis > salvage biosynthesis > bifunctional L-fucokinase and GDP-L-fucose pyrophosphorylase (1)
